Fatty acids biosynthesis in Alteromonas macleodii ATCC 27126

Genome GCF_000172635.2 (Gammaproteobacteria); 14 of 15 orthologous groups present.

- AccA, Acetyl-CoA carboxylase alpha subunit (COG0825; EC 6.4.1.2): MASE_RS04470 (WP_014948567.1, 318 aa)
  hydrogencarbonate + acetyl-CoA + ATP = malonyl-CoA + ADP + phosphate + H(+)
- AccB, Biotin carboxyl carrier protein (COG0511): MASE_RS05050 (WP_014948674.1, 606 aa), MASE_RS18755 (WP_014951276.1, 154 aa)
- AccC, Biotin carboxylase (COG0439; EC 6.3.4.14): MASE_RS18760 (WP_014951277.1, 447 aa)
  N(6)-biotinyl-L-lysyl-[protein] + hydrogencarbonate + ATP = N(6)-carboxybiotinyl-L-lysyl-[protein] + ADP + phosphate + H(+)
- AccD, Acetyl-CoA carboxylase beta subunit (COG0777; EC 6.4.1.2): MASE_RS11640 (WP_014949945.1, 281 aa)
  hydrogencarbonate + acetyl-CoA + ATP = malonyl-CoA + ADP + phosphate + H(+)
- FabD, Malonyl CoA-acyl carrier protein transacylase (COG0331; EC 2.3.1.39): MASE_RS07910 (WP_014949213.1, 309 aa)
  holo-[ACP] + malonyl-CoA = malonyl-[ACP] + CoA
- FabH, 3-oxoacyl-[acyl-carrier-protein] synthase III (COG0332; EC 2.3.1.41;EC 2.3.1.180): MASE_RS07905 (WP_014949212.1, 321 aa), MASE_RS14270 (WP_014950453.1, 374 aa)
  a fatty acyl-[ACP] + malonyl-[ACP] + H(+) = a 3-oxoacyl-[ACP] + holo-[ACP] + CO2; malonyl-[ACP] + acetyl-CoA + H(+) = 3-oxobutanoyl-[ACP] + CO2 + CoA
- FabG, 3-oxoacyl-[acyl-carrier-protein] reductase (COG1028; EC 1.1.1.100): MASE_RS02865 (WP_014948254.1, 263 aa), MASE_RS06560 (WP_014948962.1, 255 aa), MASE_RS07280 (WP_014949096.1, 249 aa), MASE_RS07915 (WP_014949214.1, 246 aa), MASE_RS07990 (WP_014949228.1, 254 aa), MASE_RS08675 (WP_014949362.1, 258 aa), MASE_RS08750 (WP_014949376.1, 234 aa), MASE_RS09025 (WP_014949432.1, 219 aa), MASE_RS09195 (WP_014949464.1, 247 aa), MASE_RS10520 (WP_014949725.1, 253 aa), MASE_RS10525 (WP_014949726.1, 255 aa), MASE_RS11255 (WP_014949869.1, 252 aa), MASE_RS11550 (WP_014949927.1, 251 aa), MASE_RS11755 (WP_014949966.1, 243 aa), MASE_RS15335 (WP_014950651.1, 246 aa), MASE_RS15900 (WP_014950739.1, 241 aa), MASE_RS17650 (WP_014951062.1, 235 aa)
  a (3R)-hydroxyacyl-[ACP] + NADP(+) = a 3-oxoacyl-[ACP] + NADPH + H(+)
- FabA, 3-hydroxymyristoyl/3-hydroxydecanoyl-[acyl carrier protein] dehydratase (COG0764; EC 4.2.1.59): MASE_RS04445 (WP_014948562.1, 149 aa), MASE_RS09675 (WP_014949559.1, 172 aa)
  a (3R)-hydroxyacyl-[ACP] = a (2E)-enoyl-[ACP] + H2O
- FabB, 3-oxoacyl-[acyl-carrier-protein] synthase (COG0304; EC 2.3.1.41): MASE_RS07925 (WP_014949215.1, 412 aa), MASE_RS11685 (WP_014949953.1, 404 aa)
  a fatty acyl-[ACP] + malonyl-[ACP] + H(+) = a 3-oxoacyl-[ACP] + holo-[ACP] + CO2
- PaaJ, Acetyl-CoA acetyltransferase (COG0183; EC 2.3.1.9): MASE_RS02305 (WP_014948145.1, 387 aa), MASE_RS05765 (WP_014948809.1, 436 aa), MASE_RS07630 (WP_014949162.1, 391 aa), MASE_RS08005 (WP_014949231.1, 393 aa)
  2 acetyl-CoA = acetoacetyl-CoA + CoA
- FadB, 3-hydroxyacyl-CoA dehydrogenase (COG1250; EC 1.1.1.35): MASE_RS02310 (WP_014948146.1, 716 aa), MASE_RS05770 (WP_014948810.1, 713 aa), MASE_RS08000 (WP_014949230.1, 707 aa)
  a (3S)-3-hydroxyacyl-CoA + NAD(+) = a 3-oxoacyl-CoA + NADH + H(+)
- CaiD, Enoyl-CoA hydratase/carnithine racemase (COG1024; EC 4.2.1.17;EC 4.2.1.149): MASE_RS02310 (WP_014948146.1, 716 aa), MASE_RS05770 (WP_014948810.1, 713 aa), MASE_RS05890 (WP_014948837.1, 238 aa), MASE_RS07610 (WP_014949158.1, 266 aa), MASE_RS08000 (WP_014949230.1, 707 aa), MASE_RS09260 (WP_014949477.1, 376 aa), MASE_RS10455 (WP_230598867.1, 254 aa), MASE_RS11845 (WP_014949984.1, 279 aa), MASE_RS13375 (WP_014950278.1, 218 aa)
  (1) a 4-saturated-(3S)-3-hydroxyacyl-CoA = a (3E)-enoyl-CoA + H2O. (2) a (3S)-3-hydroxyacyl-CoA = a (2E)-enoyl-CoA + H2O; (R)-carnitinyl-CoA = crotonobetainyl-CoA + H2O
- CaiA, Acyl-CoA dehydrogenase (COG1960; EC 1.3.99.-): MASE_RS00425 (WP_014947786.1, 406 aa), MASE_RS02860 (WP_014948253.1, 586 aa), MASE_RS07620 (WP_014949160.1, 389 aa), MASE_RS08010 (WP_014949232.1, 599 aa), MASE_RS09255 (WP_014949476.1, 384 aa), MASE_RS10275 (WP_014949675.1, 820 aa), MASE_RS10530 (WP_014949727.1, 600 aa), MASE_RS10725 (WP_014949762.1, 411 aa), MASE_RS13270 (WP_014950257.1, 749 aa), MASE_RS13445 (WP_014950291.1, 558 aa)
- AcpP, Acyl carrier protein (COG0236): MASE_RS07920 (WP_012518211.1, 79 aa)
Not found in this genome: FabI (COG0623)
